Pathway: Two-component system - Vibrio gigantis
KEGG pathway vgi02020
Organism: Vibrio gigantis (Prokaryotes > Bacteria > other Gammaproteobacteria > Vibrio)
Genes are placed on KEGG's reference pathway by orthology. The organism may not use every step.
Only part of this genome's gene assignments is listed here.
Class: Environmental Information Processing > Signal transduction

## Interactions and regulation (reference wiring, genes placed by orthology)
* Orthophosphate is linked to phoR (relation type not given).
* phoR activates phoB by phosphorylation.
* phoB induces expression of MID13_10965 [ALP].
* Nitrate/Nitrite is linked to narQ (relation type not given).
* Magnesium cation is linked to MID13_00110 [phoQ] (relation type not given).
* Polymyxin B is linked to MID13_00110 [phoQ] (relation type not given).
* Potassium cation is linked to envZ (relation type not given).
* envZ activates ompR by phosphorylation.
* csrA induces expression of barA.
* barA activates uvrY by phosphorylation.
* Trimethylamine N-oxide is linked to torS (relation type not given).
* torS activates torR by phosphorylation.
* torR induces expression of torC, torA and torD.
* Ubiquinone/Menaquinone/2-Demethylmenaquinone inhibits arcB.
* arcB activates arcA by phosphorylation.
* glnD activates glnB.
* glnB activates glnL.
* glnL activates glnG by phosphorylation.
* glnG induces expression of glnA.
* Nitrogen is linked to glnL (relation type not given).
* Succinate/(S)-Malate/L-Aspartate is linked to MID13_04375 [dctB]/MID13_15680 [dctB]/MID13_22180 [dctB] (relation type not given).
* The complex of MID13_04140 [cheA] + MID13_07265 [mcp] group (MID13_07265 [mcp], MID13_08105 [mcp], MID13_09830 [mcp], MID13_16895 [mcp], MID13_17330 [mcp], MID13_19610 [mcp], MID13_21735 [mcp]) + MID13_04155 [cheW] activates MID13_04145 [cheB] by phosphorylation.
* MID13_04145 [cheB] inhibits MID13_07265 [mcp] group by demethylation.
* MID13_03925 [cheR] activates MID13_07265 [mcp] group by methylation.
* CAI-1 is linked to MID13_06670 [cqsS] (relation type not given).
* N-(3-(S)-Hydroxybutyryl)homoserine lactone is linked to MID13_17080 [luxN] (relation type not given).
* Tetrathionate is linked to MID13_16720 [ttrS] (relation type not given).
* MID13_13680 [rpoN] induces expression of MID13_04025 [flrB].
* Pyruvate activates MID13_02695 [btsS].
* MID13_02695 [btsS] activates btsR by phosphorylation.

## Genes
* MID13_09305: NAD-dependent malic enzyme [K00027; EC 1.1.1.38]
* frdA (MID13_01200): fumarate reductase (quinol) flavoprotein subunit [K00244; EC 1.3.5.1]
* MID13_01195: succinate dehydrogenase/fumarate reductase iron-sulfur subunit [K00245; EC 1.3.5.1]
* frdC (MID13_01190): fumarate reductase subunit FrdC [K00246]
* frdD (MID13_01185): fumarate reductase subunit FrdD [K00247]
* ccoN (MID13_08325): cytochrome-c oxidase, cbb3-type subunit I [K00404; EC 7.1.1.9]
* ccoN (MID13_18560): cytochrome-c oxidase, cbb3-type subunit I [K00404; EC 7.1.1.9]
* ccoP (MID13_08310): cytochrome c oxidase cbb3-type subunit III [K00406]
* petA (MID13_02240): ubiquinol-cytochrome c reductase iron-sulfur subunit [K00411; EC 7.1.1.8]
* cydX (MID13_08130): cytochrome bd-I oxidase subunit CydX [K00424; EC 7.1.1.7]
* cydX (MID13_10050): cytochrome bd-I oxidase subunit CydX [K00424; EC 7.1.1.7]
* MID13_08140: cytochrome ubiquinol oxidase subunit I [K00425; EC 7.1.1.7]
* cydA (MID13_10060): cytochrome ubiquinol oxidase subunit I [K00425; EC 7.1.1.7]
* cydB (MID13_08135): cytochrome d ubiquinol oxidase subunit II [K00426; EC 7.1.1.7]
* cydB (MID13_10055): cytochrome d ubiquinol oxidase subunit II [K00426; EC 7.1.1.7]
* MID13_03925: protein-glutamate O-methyltransferase [K00575; EC 2.1.1.80]
* MID13_20240: acetyl-CoA C-acetyltransferase [K00626; EC 2.3.1.9]
* glnD (MID13_11825): bifunctional uridylyltransferase/uridylyl-removing protein GlnD [K00990; EC 2.7.7.59]
* MID13_10965: alkaline phosphatase [K01077; EC 3.1.3.1]
* glsB (MID13_13355): glutaminase B [K01425; EC 3.5.1.2]
* MID13_19895: citrate lyase ligase [K01910; EC 6.2.1.22]
* glnA (MID13_00540): glutamate--ammonia ligase [K01915; EC 6.3.1.2]
* MID13_01030: polysaccharide export protein [K01991]
* MID13_21265: COX15/CtaA family protein [K02259; EC 1.17.99.9]
* cpaB (MID13_00050): pilus assembly protein CpaB [K02279]
* cpaB (MID13_07175): pilus assembly protein CpaB [K02279]
* cpaB (MID13_12335): pilus assembly protein CpaB [K02279]
* MID13_00070: CpaF family protein [K02283; EC 7.4.2.8]
* MID13_07195: CpaF family protein [K02283; EC 7.4.2.8]
* MID13_12300: CpaF family protein [K02283; EC 7.4.2.8]
* dnaA (MID13_00005): chromosomal replication initiator protein [K02313]
* flgM (MID13_03910): negative regulator of flagellin synthesis FlgM [K02398]
* MID13_03995: flagellin [K02406]
* MID13_00040: Flp family type IVb pilin [K02651]
* MID13_07165: Flp family type IVb pilin [K02651]
* MID13_12350: Flp family type IVb pilin [K02651]
* MID13_13680: RNA polymerase factor sigma-54 [K03092]
* MID13_07265: methyl-accepting chemotaxis protein [K03406]
* MID13_08105: methyl-accepting chemotaxis protein [K03406]
* MID13_09830: methyl-accepting chemotaxis protein [K03406]
* MID13_16895: methyl-accepting chemotaxis protein [K03406]
* MID13_17330: methyl-accepting chemotaxis protein [K03406]
* MID13_19610: methyl-accepting chemotaxis protein [K03406]
* MID13_21735: methyl-accepting chemotaxis protein [K03406]
* MID13_04140: chemotaxis protein CheA [K03407; EC 2.7.13.3]
* MID13_04155: chemotaxis protein CheW [K03408]
* MID13_04145: chemotaxis response regulator protein-glutamate methylesterase [K03412; EC 3.1.1.61, 3.5.1.44]
* torC (MID13_05495): trimethylamine-N-oxide reductase (cytochrome c), cytochrome c-type subunit TorC [K03532]
* torD (MID13_10155): TorA specific chaperone [K03533]
* csrA (MID13_12995): carbon storage regulator [K03563]
* glnB (MID13_11720): nitrogen regulatory protein P-II 1 [K04751]
* MID13_02215: DegQ family serine endoprotease [K04771; EC 3.4.21.107]
* uraH (MID13_22810): hydroxyisourate hydrolase [K07127; EC 3.5.2.17]
* MID13_19905: FecR domain-containing protein [K07165]
* phoR (MID13_02865): phosphate regulon sensor histidine kinase PhoR [K07636; EC 2.7.13.3]
* MID13_00110: sensor histidine kinase [K07637; EC 2.7.13.3]
* envZ (MID13_00715): two-component system sensor histidine kinase EnvZ [K07638; EC 2.7.13.3]
* MID13_15880: ATP-binding protein [K07639; EC 2.7.13.3]
* MID13_18375: ATP-binding protein [K07639; EC 2.7.13.3]
* cpxA (MID13_14455): envelope stress sensor histidine kinase CpxA [K07640; EC 2.7.13.3]
* torS (MID13_17985): TMAO reductase system sensor histidine kinase/response regulator TorS [K07647; EC 2.7.13.3]
* arcB (MID13_02460): aerobic respiration two-component sensor histidine kinase ArcB [K07648; EC 2.7.13.3]
* phoB (MID13_02860): two-component system, OmpR family, phosphate regulon response regulator PhoB [K07657]
* ompR (MID13_00710): two-component system, OmpR family, phosphate regulon response regulator OmpR [K07659]
* narQ (MID13_20195): nitrate/nitrite two-component system sensor histidine kinase NarQ [K07674; EC 2.7.13.3]
* uhpB (MID13_23125): signal transduction histidine-protein kinase/phosphatase UhpB [K07675; EC 2.7.13.3]
* barA (MID13_13090): two-component sensor histidine kinase BarA [K07678; EC 2.7.13.3]
* MID13_20040: transporter substrate-binding domain-containing protein [K07679; EC 2.7.13.3]
* uvrY (MID13_09720): two-component system, NarL family, invasion response regulator UvrY [K07689]
* glnL (MID13_00530): nitrogen regulation protein NR(II) [K07708; EC 2.7.13.3]
* glnG (MID13_00525): two-component system, NtrC family, nitrogen regulation response regulator GlnG [K07712]
* torR (MID13_10150): two-component system, OmpR family, torCAD operon response regulator TorR [K07772]
* arcA (MID13_02470): two-component system, OmpR family, aerobic respiration control protein ArcA [K07773]
* uhpT (MID13_23135): MFS transporter, OPA family, hexose phosphate transport protein UhpT [K07784]
* MID13_22700: anaerobic C4-dicarboxylate transporter [K07792]
* MID13_20615: efflux RND transporter periplasmic adaptor subunit [K07798]
* torA (MID13_05500): trimethylamine-N-oxide reductase TorA [K07811; EC 1.7.2.3]
* ttrA (MID13_16705): tetrathionate reductase subunit A [K08357]
* nrfD (MID13_16710): tetrathionate reductase subunit C [K08359]
* MID13_17180: cache domain-containing protein [K08738]
* MID13_04375: ATP-binding protein [K10125; EC 2.7.13.3]
* MID13_15680: ATP-binding protein [K10125; EC 2.7.13.3]
* MID13_22180: ATP-binding protein [K10125; EC 2.7.13.3]
* MID13_21345: ATP-binding protein [K10909; EC 2.7.13.3, 3.1.3.-]
* crp (MID13_14160): CRP/FNR family transcriptional regulator, cyclic AMP receptor protein [K10914]
* MID13_06670: response regulator [K10916; EC 2.7.13.3, 3.1.3.-]
* MID13_04025: ATP-binding protein [K10942; EC 2.7.13.3]
* MID13_09495: TRAP transporter substrate-binding protein [K11688]
* dctP (MID13_15915): TRAP transporter substrate-binding protein DctP [K11688]
* MID13_18410: TRAP transporter substrate-binding protein [K11688]
* MID13_21140: TRAP transporter substrate-binding protein [K11688]
* dctP (MID13_22215): TRAP transporter substrate-binding protein DctP [K11688]
* MID13_09490: TRAP transporter small permease subunit [K11689]
* MID13_18405: TRAP transporter small permease [K11689]
* MID13_21135: TRAP transporter small permease subunit [K11689]
* MID13_22225: TRAP transporter small permease [K11689]
* MID13_16720: PhnD/SsuA/transferrin family substrate-binding protein [K13040; EC 2.7.13.3]
* MID13_17080: hybrid sensor histidine kinase/response regulator [K15850; EC 2.7.13.3, 3.1.3.-]
* MID13_01040: polysaccharide biosynthesis tyrosine autokinase [K16692; EC 2.7.10.3]
* MID13_01035: low molecular weight phosphotyrosine protein phosphatase [K25307; EC 3.1.3.48]
* MID13_10530: low molecular weight phosphotyrosine protein phosphatase [K25307; EC 3.1.3.48]
* MID13_02695: sensor histidine kinase [K27882; EC 2.7.13.3]
* btsR (MID13_02690): two-component system, LytTR family, low-concentration pyruvate response regulator [K27883]
